Target: PSPN
Organism: Homo sapiens
Evidence: text mining, prediction, high-throughput screens or automatic expansion of pathway diagrams; not curated as such by hand
Identifier: O60542
Protein name: Persephin

Text-mined or predicted regulation:
1. Transcription factors without a cited paper, each regulates transcription of PSPN: EGR1 [PAZAR, DoRothEA confidence D]